# Polynucleobacter sp. MWH-Creno-4B4

Carbohydrate-active enzymes of this genome, by CAZy family (locus or protein name [GenBank protein]).
Taxonomy ID: 1743172
Lineage: cellular organisms; Bacteria; Pseudomonadati; Pseudomonadota; Betaproteobacteria; Burkholderiales; Burkholderiaceae; Polynucleobacter
Glycoside Hydrolases (GH) in 7 proteins; GlycosylTransferases (GT) in 33 proteins; Carbohydrate Esterases (CE) in 1 proteins; Carbohydrate-Binding Modules (CBM) in 1 proteins

GH3 (1): DPM16_05810 [AWW44777.1]
GH23 (3): DPM16_01870 [AWW44082.1]; DPM16_04955 [AWW45278.1]; DPM16_07780 [AWW45324.1]
GH33 (1): DPM16_05625 [AWW44744.1]
GH102 (1): DPM16_00825 [AWW43895.1]
GH103 (1): DPM16_06050 [AWW44823.1]
GT2 (11): DPM16_02090 [AWW45229.1]; DPM16_02210 [AWW44145.1]; DPM16_01625 [AWW44040.1]; DPM16_01700 [AWW44053.1]; DPM16_05705 [AWW44759.1]; DPM16_02215 [AWW44146.1]; DPM16_01705 (fragment) [AWW44054.1]; DPM16_01640 [AWW44043.1]; DPM16_01335 [AWW43988.1]; DPM16_01710 (fragment) [AWW44055.1]; DPM16_01720 [AWW44057.1]
GT2+GT4 (1): DPM16_02130 [AWW44131.1]
GT4 (2): DPM16_04810 [AWW44603.1]; DPM16_01635 [AWW44042.1]
GT9 (4): DPM16_02205 [AWW44144.1]; DPM16_03085 [AWW44302.1]; DPM16_01370 (WaaC) [AWW43994.1]; DPM16_06970 (WaaF) [AWW44983.1]
GT11 (1): DPM16_01630 [AWW44041.1]
GT17 (1): DPM16_01340 (fragment) [AWW43989.1]
GT19 (1): DPM16_02970 (LpxB) [AWW44282.1]
GT28 (1): DPM16_00910 (MurG) [AWW45209.1]
GT30 (1): DPM16_06855 [AWW45309.1]
GT51 (2): DPM16_01175 (MtgA) [AWW43958.1]; DPM16_00500 [AWW43836.1]
GT83 (1): DPM16_05695 [AWW44757.1]
GT104 (1): DPM16_05800 (EarP) [AWW44775.1]
GT119 (2): DPM16_00905 (FtsW) [AWW43910.1]; DPM16_07910 [AWW45150.1]
GTnc (1): DPM16_01315 [AWW43984.1]
GTnc+GT2+GTnc (1): DPM16_02105 [AWW44127.1]
CE11 (1): DPM16_00945 [AWW43917.1]
CBM50 (1): DPM16_03455 [AWW44373.1]